A KEGG organism pathway
Organism: Novosphingobium sp. PP1Y (Prokaryotes > Bacteria > Alphaproteobacteria > Novosphingobium)
Derived from the reference map by orthology, which does not show that the pathway is active here.

## Reactions
  Acetyl phosphate <=> Acetate. ATP + Acetate <=> ADP + Acetyl phosphate (R00315, EC 2.7.2.1). Catalysed by acetate kinase: PP1Y_AT23638.
  L-Glutamate => 2-Oxoglutarate. L-Glutamate + NAD+ + H2O <=> 2-Oxoglutarate + Ammonia + NADH + H+ (R00243, EC 1.4.1.2). Catalysed by glutamate dehydrogenase: PP1Y_AT6758.
  Taurine => 5-L-Glutamyl-taurine. (5-L-Glutamyl)-peptide + Taurine <=> Peptide + 5-L-Glutamyl-taurine (R01687, EC 2.3.2.2). Catalysed by gamma-glutamyltranspeptidase / glutathione hydrolase: PP1Y_AT26567, PP1Y_AT32760.
  L-Alanine <=> Pyruvate. L-Alanine + NAD+ + H2O <=> Pyruvate + Ammonia + NADH + H+ (R00396, EC 1.4.1.1). Catalysed by alanine dehydrogenase: PP1Y_AT35277.

The pathway described above: Taurine and hypotaurine metabolism - Novosphingobium sp. PP1Y
KEGG pathway npp00430
Class: Metabolism > Metabolism of other amino acids
